Organism: Mus musculus
Source: Rat Genome Database disease ontology annotations
Evidence codes: ISO sequence orthology

Genes annotated directly (1):
- Nod2 (nucleotide-binding oligomerization domain containing 2): ISO from OMIM; ISO from ClinVar PMID:11385576

Disease: YAO SYNDROME
An autoinflammatory disease characterized by periodic fever, dermatitis, arthritis, and swelling of the distal extremities, as well as gastrointestinal and sicca-like symptoms.
Identifier: DOID:9004527
Synonyms: YAOS
Parent terms: is a syndrome; is a Hereditary Autoinflammatory Diseases
